Purine and Pyrimidine Biosynthesis in Lactobacillus thailandensis DSM 22698 JCM 13996
Subsystem of EMBL GEMs Lactobacillus thailandensis DSM 22698 JCM 13996, a genome-scale metabolic model of Lactobacillus thailandensis DSM 22698 JCM 13996. It holds 23 reactions and 15 genes.
The model file names no subsystems; reactions are grouped by the subsystem or pathway that their identifiers have in BiGG, VMH, KEGG or MetaCyc, so a group may be only a fragment of its pathway.

reaction | equation | compartment | EC | gene rule | PMID
AIRC3: Phosphoribosylaminoimidazole carboxylase (mutase rxn) | 5-amino-1-(5-phospho-D-ribosyl)imidazole-4-carboxylate ⇌ 5-phosphoribosyl-5-carboxyaminoimidazole | cytosol | 5.4.99.18 | - | -
ASPCT: Aspartate carbamoyltransferase | L-Aspartate + Carbamoyl phosphate → N-Carbamoyl-L-aspartate + H+ + Phosphate | cytosol | 2.1.3.2 | - | -
DHORTS: Dihydroorotase | (S)-Dihydroorotate + H2O ⇌ N-Carbamoyl-L-aspartate + H+ | cytosol | 3.5.2.3 | - | -
CTPS2: CTP synthase (glutamine) | ATP + L-Glutamine + H2O + UTP → ADP + CTP + L-Glutamate + 2 H+ + Phosphate | cytosol | 6.3.4.2 | WP_054750157.1 | -
DHORDi: Dihydoorotic acid dehydrogenase  irreversible | (S)-Dihydroorotate + O2 → Hydrogen peroxide + Orotate | cytosol | 1.3.99.11 | WP_054750597.1 | -
ORPT: Orotate phosphoribosyltransferase | Orotidine 5'-phosphate + Diphosphate ⇌ Orotate + 5-Phospho-alpha-D-ribose 1-diphosphate | cytosol | 2.4.2.10 | WP_054750600.1 | -
GLUPRT: Glutamine phosphoribosyldiphosphate amidotransferase | L-Glutamine + H2O + 5-Phospho-alpha-D-ribose 1-diphosphate → L-Glutamate + Diphosphate + 5-Phospho-beta-D-ribosylamine | cytosol | 2.4.2.14 | WP_054751005.1 | -
PRAGSr: Phosphoribosylglycinamide synthase | ATP + Glycine + 5-Phospho-beta-D-ribosylamine ⇌ ADP + N1-(5-Phospho-D-ribosyl)glycinamide + H+ + Phosphate | cytosol | 6.3.4.13 | WP_054751009.1 | -
GARFT: Phosphoribosylglycinamide formyltransferase | 10-Formyltetrahydrofolate + N1-(5-Phospho-D-ribosyl)glycinamide ⇌ N2-Formyl-N1-(5-phospho-D-ribosyl)glycinamide + H+ + 5,6,7,8-Tetrahydrofolate | cytosol | 2.1.2.2 | WP_054751007.1 | -
PRFGS: Phosphoribosylformylglycinamidine synthase | ATP + N2-Formyl-N1-(5-phospho-D-ribosyl)glycinamide + L-Glutamine + H2O → ADP + 2-(Formamido)-N1-(5-phospho-D-ribosyl)acetamidine + L-Glutamate + H+ + Phosphate | cytosol | 6.3.5.3 | - | -
PRAIS: Phosphoribosylaminoimidazole synthase | ATP + 2-(Formamido)-N1-(5-phospho-D-ribosyl)acetamidine → ADP + 5-amino-1-(5-phospho-D-ribosyl)imidazole + 2 H+ + Phosphate | cytosol | 6.3.3.1 | WP_054751006.1 | -
AIRC2: Phosphoribosylaminoimidazole carboxylase | 5-amino-1-(5-phospho-D-ribosyl)imidazole + ATP + Bicarbonate → 5-phosphoribosyl-5-carboxyaminoimidazole + ADP + H+ + Phosphate | cytosol | 6.3.4.18 | WP_054751002.1 | -
AICART: Phosphoribosylaminoimidazolecarboxamide formyltransferase | 10-Formyltetrahydrofolate + 5-Amino-1-(5-Phospho-D-ribosyl)imidazole-4-carboxamide ⇌ 5-Formamido-1-(5-phospho-D-ribosyl)imidazole-4-carboxamide + 5,6,7,8-Tetrahydrofolate | cytosol | 2.1.2.3 | WP_054751008.1 | -
IMPC: IMP cyclohydrolase | H2O + IMP ⇌ 5-Formamido-1-(5-phospho-D-ribosyl)imidazole-4-carboxamide | cytosol | 3.5.4.10 | WP_054751008.1 | -
GK2: Guanylate kinase  GMPdATP | DATP + GMP ⇌ DADP + GDP | cytosol | 2.7.4.8 | WP_054749515.1 or WP_054749767.1 | -
GMPR: GMP reductase | GMP + 2 H+ + NADPH → IMP + NADP+ + Ammonium | cytosol | 1.7.1.7 | WP_082383845.1 | -
ADSS: Adenylosuccinate synthase | L-Aspartate + GTP + IMP → N6-(1,2-Dicarboxyethyl)-AMP + GDP + 2 H+ + Phosphate | cytosol | 6.3.4.4 | - | -
ADSL1r: Adenylsuccinate lyase | N6-(1,2-Dicarboxyethyl)-AMP ⇌ AMP + Fumarate | cytosol | 4.3.2.2 | WP_054749219.1 | -
ADSL2r: Adenylosuccinate lyase | (S)-2-[5-Amino-1-(5-phospho-D-ribosyl)imidazole-4-carboxamido]succinate ⇌ 5-Amino-1-(5-Phospho-D-ribosyl)imidazole-4-carboxamide + Fumarate | cytosol | 4.3.2.2 | WP_054749219.1 | -
DHORDfum: Fumarate dependent DHORD | (S)-Dihydroorotate + Fumarate → Orotate + Succinate | cytosol | 1.3.98.1 | WP_054750597.1 | -
IMPD: IMP dehydrogenase | H2O + IMP + NAD+ → H+ + NADH + Xanthosine 5'-phosphate | cytosol | 1.1.1.205 | WP_054750259.1 | -
OMPDC: Orotidine-5'-phosphate decarboxylase | H+ + Orotidine 5'-phosphate → CO2 + UMP | cytosol | 4.1.1.23 | - | -
PRASCSi: Phosphoribosylaminoimidazolesuccinocarboxamide synthase | 5-amino-1-(5-phospho-D-ribosyl)imidazole-4-carboxylate + L-Aspartate + ATP → (S)-2-[5-Amino-1-(5-phospho-D-ribosyl)imidazole-4-carboxamido]succinate + ADP + H+ + Phosphate | cytosol | 6.3.2.6 | WP_054751003.1 | -

Genes: WP_054749219.1, WP_054751008.1, WP_054751002.1, WP_054750157.1, WP_054750597.1, WP_054751007.1, WP_054749515.1, WP_054749767.1, WP_054751005.1, WP_082383845.1, WP_054750259.1, WP_054750600.1, WP_054751009.1, WP_054751006.1, WP_054751003.1